UMP biosynthesis via salvage pathway in Robertmurraya kyonggiensis

Class: Pyrimidine metabolism. Proteins placed by automatic annotation (unreviewed entries).

Sub-pathway: UMP from uracil
Step 1 of 1: uracil phosphoribosyltransferase (EC 2.4.2.9). Genes: upp (FA727_12725, A0A4U1D5D0)
  UMP + diphosphate = 5-phospho-alpha-D-ribose 1-diphosphate + uracil [RHEA:13017]

Sub-pathway: UMP from uridine
Step 1 of 1: uridine/cytidine kinase (EC 2.7.1.48). Genes: udk (FA727_10850, A0A4U1DBV9)
  cytidine + ATP = CMP + ADP + H(+) [RHEA:24674]
  uridine + ATP = UMP + ADP + H(+) [RHEA:16825]
